Pathway: Novobiocin biosynthesis - Clostridium hylemonae
KEGG pathway chyl00401
Organism: Clostridium hylemonae (Prokaryotes > Bacteria > Clostridia > Lachnoclostridium)
Derived from the reference map by orthology, which does not show that the pathway is active here.
Class: Metabolism > Biosynthesis of other secondary metabolites

## Reactions
  L-Tyrosine <=> 3-(4-Hydroxyphenyl)pyruvate. L-Tyrosine + 2-Oxoglutarate <=> 3-(4-Hydroxyphenyl)pyruvate + L-Glutamate (R00734, EC 2.6.1.1, 2.6.1.9). Catalysed by aspartate aminotransferase: aspC_1 (CE91St63_06500), aspC_2 (CE91St63_16360); histidinol-phosphate aminotransferase: hisC (CE91St63_10610); aspartate aminotransferase: CE91St63_10600.
  Prephenate => 3-(4-Hydroxyphenyl)pyruvate. Prephenate + NAD+ <=> 3-(4-Hydroxyphenyl)pyruvate + CO2 + NADH + H+ (R01728, EC 1.3.1.12). Catalysed by prephenate dehydrogenase: tyrA (CE91St63_24470).
